Secondary bile acid biosynthesis - Limosilactobacillus panis
KEGG pathway lpas00121
Organism: Limosilactobacillus panis (Prokaryotes > Bacteria > Bacilli > Limosilactobacillus)
The steps and any description are KEGG's general ones. This genome's genes are matched to them by orthology.
Class: Metabolism > Lipid metabolism

The secondary bile acids are derived from the primary bile acids by the enzymatic action of intestinal bacteria through the process of deconjugation and dehydroxylation. The secondary bile acids in humans include deoxycholic acid and lithocholic acid, formed from the 7alpha-dehydroxylation of cholic acid and chenodeoxycholic acid, respectively.

Genes
* bsh (KZE55_04905): choloylglycine hydrolase [K01442; EC 3.5.1.24]
